Pyruvate metabolism - Ovis aries (sheep)
KEGG pathway oas00620
Organism: Ovis aries (sheep) (Eukaryotes > Animals > Mammals > Artiodactyla)
The steps and any description are KEGG's general ones. This genome's genes are matched to them by orthology.
Class: Metabolism > Carbohydrate metabolism

Pyruvate oxidation, pyruvate => acetyl-CoA (module M00307, complete in this genome):
1) Pyruvate + Thiamin diphosphate => 2-(alpha-Hydroxyethyl)thiamine diphosphate. Pyruvate + Thiamin diphosphate <=> 2-(alpha-Hydroxyethyl)thiamine diphosphate + CO2 (R00014, EC 1.2.4.1). Catalysed by pyruvate dehydrogenase E1 component subunit alpha: 101103029, PDHA1 (101110118), PDHA2 (101113677); pyruvate dehydrogenase E1 component subunit beta: PDHB (101121975).
2) 2-(alpha-Hydroxyethyl)thiamine diphosphate + Enzyme N6-(lipoyl)lysine <=> [Dihydrolipoyllysine-residue acetyltransferase] S-acetyldihydrolipoyllysine + Thiamin diphosphate (R03270, EC 1.2.4.1). Catalysed by pyruvate dehydrogenase E1 component subunit alpha: 101103029, PDHA1, PDHA2; pyruvate dehydrogenase E1 component subunit beta: PDHB.
3) [Dihydrolipoyllysine-residue acetyltransferase] S-acetyldihydrolipoyllysine <=> Acetyl-CoA + Enzyme N6-(dihydrolipoyl)lysine. Acetyl-CoA + Enzyme N6-(dihydrolipoyl)lysine <=> CoA + [Dihydrolipoyllysine-residue acetyltransferase] S-acetyldihydrolipoyllysine (R02569, EC 2.3.1.12). Catalysed by pyruvate dehydrogenase E2 component (dihydrolipoyllysine-residue acetyltransferase): DLAT (101110965).
Alternative to steps 1-3: Pyruvate => Acetyl-CoA. Pyruvate + CoA + NAD+ <=> Acetyl-CoA + CO2 + NADH + H+ (R00209, EC 1.2.1.104). Catalysed by pyruvate dehydrogenase E1 component subunit alpha: 101103029, PDHA1, PDHA2; pyruvate dehydrogenase E1 component subunit beta: PDHB; dihydrolipoyl dehydrogenase: DLD (101105152); pyruvate dehydrogenase E2 component (dihydrolipoyllysine-residue acetyltransferase): DLAT.
4) Enzyme N6-(dihydrolipoyl)lysine <=> Enzyme N6-(lipoyl)lysine. Enzyme N6-(dihydrolipoyl)lysine + NAD+ <=> Enzyme N6-(lipoyl)lysine + NADH + H+ (R07618, EC 1.8.1.4). Catalysed by dihydrolipoyl dehydrogenase: DLD.

Further reactions:
(S)-Malate <=> Pyruvate + CO2. (S)-Malate + NADP+ <=> Pyruvate + CO2 + NADPH + H+ (R00216, EC 1.1.1.40). Catalysed by malate dehydrogenase (oxaloacetate-decarboxylating)(NADP+): ME3 (101102434), ME1 (100189620).
Oxaloacetate <=> (S)-Malate. (S)-Malate + NAD+ <=> Oxaloacetate + NADH + H+ (R00342, EC 1.1.1.37). Catalysed by malate dehydrogenase: MDH1 (101116035); malate dehydrogenase: MDH2 (443091).
Phosphoenolpyruvate => Pyruvate. ATP + Pyruvate <=> ADP + Phosphoenolpyruvate (R00200, EC 2.7.1.40). Catalysed by pyruvate kinase: PKM (114108635); pyruvate kinase isozymes R/L: PKLR (780515).
Acetyl phosphate => Acetate. Acetyl phosphate + H2O <=> Acetate + Orthophosphate (R00317, EC 3.6.1.7). Catalysed by acylphosphatase: ACYP2 (105608759), ACYP1 (101109618).
Acetyl-CoA => Acetate. Acetyl-CoA + H2O <=> CoA + Acetate (R00227, EC 3.1.2.1). Catalysed by acetyl-CoA hydrolase: ACOT12 (101118188).
Acetate <=> Acetyl adenylate. ATP + Acetate <=> Diphosphate + Acetyl adenylate (R00316, EC 6.2.1.1). Catalysed by acetyl-CoA synthetase: ACSS2 (101114126), ACSS1 (780456).
Acetyl adenylate <=> Acetyl-CoA. Acetyl adenylate + CoA <=> AMP + Acetyl-CoA (R00236, EC 6.2.1.1). Catalysed by acetyl-CoA synthetase: ACSS2, ACSS1.
Acetyl-CoA => Acetoacetyl-CoA. 2 Acetyl-CoA <=> CoA + Acetoacetyl-CoA (R00238, EC 2.3.1.9). Catalysed by acetyl-CoA C-acetyltransferase: ACAT2 (101111975), ACAT1 (101104601).
(S)-Malate <=> Pyruvate. (S)-Malate + NAD+ <=> Pyruvate + CO2 + NADH + H+ (R00214, EC 1.1.1.38). Catalysed by malate dehydrogenase (oxaloacetate-decarboxylating): ME2 (101117980).
Pyruvate => Oxaloacetate. ATP + Pyruvate + HCO3- <=> ADP + Orthophosphate + Oxaloacetate (R00344, EC 6.4.1.1). Catalysed by pyruvate carboxylase: PC (101107484).
Acetyl-CoA => Malonyl-CoA. ATP + Acetyl-CoA + HCO3- <=> ADP + Orthophosphate + Malonyl-CoA (R00742, EC 6.4.1.2). Catalysed by acetyl-CoA carboxylase / biotin carboxylase 2: ACACB (101114816); acetyl-CoA carboxylase / biotin carboxylase 1: ACACA (443186).
(R)-Lactate => Pyruvate. (R)-Lactate + 2 Ferricytochrome c <=> Pyruvate + 2 Ferrocytochrome c + 2 H+ (R00197, EC 1.1.2.4). Catalysed by D-lactate dehydrogenase (cytochrome): LDHD (101115643).
Phosphoenolpyruvate => Pyruvate. Nucleoside triphosphate + Pyruvate <=> NDP + Phosphoenolpyruvate (R02320, EC 2.7.1.40). Catalysed by pyruvate kinase: PKM; pyruvate kinase isozymes R/L: PKLR.
Oxaloacetate <=> Phosphoenolpyruvate. GTP + Oxaloacetate <=> GDP + Phosphoenolpyruvate + CO2 (R00431, EC 4.1.1.32). Catalysed by phosphoenolpyruvate carboxykinase (GTP): PCK1 (100037690), PCK2 (101120669).
Oxaloacetate <=> Phosphoenolpyruvate. ITP + Oxaloacetate <=> IDP + Phosphoenolpyruvate + CO2 (R00726, EC 4.1.1.32). Catalysed by phosphoenolpyruvate carboxykinase (GTP): PCK1, PCK2.
(S)-Malate <=> Fumarate. (S)-Malate <=> Fumarate + H2O (R01082, EC 4.2.1.2). Catalysed by fumarate hydratase, class II: FH (100302102).
(S)-Lactate <=> Pyruvate. (S)-Lactate + NAD+ <=> Pyruvate + NADH + H+ (R00703, EC 1.1.1.27). Catalysed by L-lactate dehydrogenase: 101118315, LDHA (443089), LDHB (101118261), LDHAL6B (101107202), 114118359.
Ethanol <=> Acetaldehyde. Ethanol + NADP+ <=> Acetaldehyde + NADPH + H+ (R00746, EC 1.1.1.2). Catalysed by alcohol dehydrogenase (NADP+): AKR1A1 (101121637).
Acetaldehyde <=> Acetate. Acetaldehyde + NAD+ + H2O <=> Acetate + NADH + H+ (R00710, EC 1.2.1.3). Catalysed by aldehyde dehydrogenase (NAD+): ALDH3A2 (101118798), ALDH1B1 (101105060), ALDH2 (101116511), ALDH16A1 (101111900); aldehyde dehydrogenase family 9 member A1: ALDH9A1 (101109411); aldehyde dehydrogenase family 7 member A1: ALDH7A1 (101108127).
Ethanol <=> Acetaldehyde. Ethanol + NAD+ <=> Acetaldehyde + NADH + H+ (R00754, EC 1.1.1.1). Catalysed by S-(hydroxymethyl)glutathione dehydrogenase / alcohol dehydrogenase: 101112223; alcohol dehydrogenase 1/7: 101111713, 101111965; alcohol dehydrogenase 6: 114115282, 114115283; alcohol dehydrogenase 4: 105605730, 105605903.
(R)-S-Lactoylglutathione => (R)-Lactate. (R)-S-Lactoylglutathione + H2O <=> Glutathione + (R)-Lactate (R01736, EC 3.1.2.6). Catalysed by hydroxyacylglutathione hydrolase: HAGH (101113118).
(R)-Lactaldehyde <=> Methylglyoxal. (R)-Lactaldehyde + NAD+ <=> Methylglyoxal + NADH + H+ (R02527, EC 1.1.1.79). Catalysed by glyoxylate/hydroxypyruvate reductase: GRHPR (101108191).
(R)-S-Lactoylglutathione <=> Methylglyoxal. (R)-S-Lactoylglutathione <=> Glutathione + Methylglyoxal (R02530, EC 4.4.1.5). Catalysed by lactoylglutathione lyase: GLO1 (101102520).

Compounds on the reference map, across all species:
Pyruvate; Acetyl-CoA; Acetate; Oxaloacetate; Succinate; Formate; Thiamin diphosphate; Phosphoenolpyruvate; Malonyl-CoA; Acetaldehyde; Fumarate; (S)-Malate; (S)-Lactate; Acetyl phosphate; (R)-Lactate; Acetoacetyl-CoA; (S)-Lactaldehyde; Ethanol; Methylglyoxal; (R)-Lactaldehyde; (R)-2-Hydroxybutane-1,2,4-tricarboxylate; (R)-2-Ethylmalate; alpha-Isopropylmalate; Acetylenedicarboxylate; (R)-S-Lactoylglutathione; 2-Hydroxyethylenedicarboxylate; 2-(alpha-Hydroxyethyl)thiamine diphosphate; Acetyl adenylate; 2-Propylmalate; Enzyme N6-(lipoyl)lysine; Enzyme N6-(dihydrolipoyl)lysine; [Dihydrolipoyllysine-residue acetyltransferase] S-acetyldihydrolipoyllysine

Modules complete in this genome:
Pyruvate oxidation, pyruvate => acetyl-CoA (M00307)

Related pathways:
Glycolysis / Gluconeogenesis; Citrate cycle (TCA cycle); Fatty acid biosynthesis; Alanine, aspartate and glutamate metabolism; Glycine, serine and threonine metabolism; Valine, leucine and isoleucine biosynthesis; Glyoxylate and dicarboxylate metabolism; Propanoate metabolism; Butanoate metabolism; Nicotinate and nicotinamide metabolism

References:
Nishizuka Y et al. [Cellular Functions and Metabolic Maps] (In Japanese) Tokyo Kagaku Dojin (1997)
